indole-3-acetate biosynthesis I

Organism: Carica papaya
Source: PapayaCyc enzyme list, placed on PMN pathways by enzyme name (computationally predicted pathway/genome database)

Identifier: PWYDQC-4
Synonyms: auxin biosynthesis; IPA auxin biosynthesis; IAA biosynthesis I; indole-3-acetic acid biosynthesis I
Pathway class: Auxin Biosynthesis
Evidence in the reference record: computational

Summary (from the reference record of this pathway):
The phytohormone family of auxins regulates many plant biological processes including cell division, elongation, differentiation, root initiation, tropic responses, flowering, fruit ripening, and senescence [PMID 15749753]. Indole-3-acetic acid (IAA) is the most abundant natural plant auxin. This is the main tryptophan-dependent pathway for auxin biosynthesis in Arabidopsis thaliana and most likely other plants as well [PMID 22025724, 22155950]. Prior to the work of [PMID 22025724], each of the 2 reactions in this pathway were believed to participate in separate tryptophan-dependent pathways for auxin synthesis, one involving indole-3-pyruvate (IPA) and one involving a tryptamine intermediate (see indole-3-acetate biosynthesis II for a diagram that integrates the various pathway that have been suggested for IAA biosynthesis). However, it has now been shown that both enzymes participate in a simple pathway that generates indole-3-acetate from L-tryptophan in two steps [PMID 22025724]. Studies of Arabidopsis mutants indicate that indole acetaldehyde, previously considered an intermediate in the conversion of IPA to IAA, is not formed [PMID 22025724]. The pathway has been confirmed in several ways, including expression of the Arabidopsis YUC2 protein in E coli [PMID 22025724]. Mutations in the orthologous maize genes spi1 and vt2 greatly reduce auxin levels and have severe phenotypes, indicating that this pathway is important in maize as well [PMID 18799737, 21335375]. Double spi1/vt2 mutants have the same reduction in auxin levels as the vt2 single mutant, supporting the conclusion that these genes function in the same pathway [PMID 21335375].

Reaction steps:
1. L-tryptophan + pyruvate <=> L-alanine + (indol-3-yl)pyruvate (EC 2.6.1.99; RXN-10139)
   no enzyme is linked to this step in the database
2. (indol-3-yl)pyruvate + NADPH + dioxygen + H+ => (indol-3-yl)acetate + CO2 + NADP+ + H2O (EC 1.14.13.168; RXNDQC-2)
   enzyme: indole-3-pyruvate monooxygenase, encoded by EVM.TU.SUPERCONTIG_26.77, EVM.TU.SUPERCONTIG_80.80, EVM.TU.SUPERCONTIG_87.71, EVM.TU.SUPERCONTIG_9.163, EVM.TU.SUPERCONTIG_9.164, EVM.TU.SUPERCONTIG_91.28, evm.TU.contig_30554, EVM.TU.SUPERCONTIG_59.54, EVM.TU.SUPERCONTIG_78.87

Genes (9): EVM.TU.SUPERCONTIG_26.77, EVM.TU.SUPERCONTIG_80.80, EVM.TU.SUPERCONTIG_87.71, EVM.TU.SUPERCONTIG_9.163, EVM.TU.SUPERCONTIG_9.164, EVM.TU.SUPERCONTIG_91.28, evm.TU.contig_30554, EVM.TU.SUPERCONTIG_59.54, EVM.TU.SUPERCONTIG_78.87
